Monobactam biosynthesis - Lacunisphaera limnophila
KEGG pathway obg00261
Organism: Lacunisphaera limnophila (Prokaryotes > Bacteria > Verrucomicrobiota > Lacunisphaera)
Genes are placed on KEGG's reference pathway by orthology. The organism may not use every step.
Class: Metabolism > Biosynthesis of other secondary metabolites

Monobactams are beta-lactam antibiotics containing a monocyclic beta-lactam nucleus, which is structurally different from penicillin and cephalosporin core structures with another fused ring. This diagram shows biosynthesis of nocardicin A, a naturally occurring monobactam, via the pentapeptide formed by condensation of L-4-hydroxyphenylglycine (L-pHPG), L-arginine and L-serine. Other naturally occurring monobactams are also shown but the biosynthetic pathway is not yet fully characterized. Sulfazecin and other 3-aminomonobactamic acid derivatives are derived from serine or threonine, and tabtoxinine-beta-lactam is a phytotoxin. Aztreonam, a synthetic monobactam originally isolated as SQ 26,180 from Chromobacterium violaceum, is the first clinically used monobactam.

Reactions:
* L-Aspartate => 4-Phospho-L-aspartate. ATP + L-Aspartate <=> ADP + 4-Phospho-L-aspartate (R00480, EC 2.7.2.4). Catalysed by aspartate kinase: ask (Verru16b_02769); bifunctional aspartokinase / homoserine dehydrogenase 1: thrA (Verru16b_03461).
* Sulfate => Adenylyl sulfate. ATP + Sulfate <=> Diphosphate + Adenylyl sulfate (R00529, EC 2.7.7.4). Catalysed by sulfate adenylyltransferase subunit 1: cysNC (Verru16b_01222); sulfate adenylyltransferase subunit 2: cysD (Verru16b_01223).
* Pyruvate + L-Aspartate 4-semialdehyde => (2S,4S)-4-Hydroxy-2,3,4,5-tetrahydrodipicolinate. L-Aspartate 4-semialdehyde + Pyruvate <=> (2S,4S)-4-Hydroxy-2,3,4,5-tetrahydrodipicolinate + H2O (R10147, EC 4.3.3.7). Catalysed by 4-hydroxy-tetrahydrodipicolinate synthase: dapA (Verru16b_02934).
* (2S,4S)-4-Hydroxy-2,3,4,5-tetrahydrodipicolinate => 2,3,4,5-Tetrahydrodipicolinate. 2,3,4,5-Tetrahydrodipicolinate + NAD+ + H2O <=> (2S,4S)-4-Hydroxy-2,3,4,5-tetrahydrodipicolinate + NADH + H+ (R04198, EC 1.17.1.8). Catalysed by 4-hydroxy-tetrahydrodipicolinate reductase: dapB (Verru16b_02935).
* (2S,4S)-4-Hydroxy-2,3,4,5-tetrahydrodipicolinate => 2,3,4,5-Tetrahydrodipicolinate. 2,3,4,5-Tetrahydrodipicolinate + NADP+ + H2O <=> (2S,4S)-4-Hydroxy-2,3,4,5-tetrahydrodipicolinate + NADPH + H+ (R04199, EC 1.17.1.8). Catalysed by 4-hydroxy-tetrahydrodipicolinate reductase: dapB.

Other genes on the map:
* asd (Verru16b_03131): Aspartate-semialdehyde dehydrogenase [K00133; EC 1.2.1.11]
